A KEGG organism pathway
Organism: Simplicispira suum (Prokaryotes > Bacteria > Betaproteobacteria > Simplicispira)
The steps and any description are KEGG's general ones. This genome's genes are matched to them by orthology.

Reactions
- UDP-alpha-D-galactose <=> UDP-glucose. UDP-glucose <=> UDP-alpha-D-galactose (R00291, EC 5.1.3.2). Catalysed by UDP-glucose 4-epimerase: galE (C6571_11440), C6571_12795.
- D-Tagatose 6-phosphate <=> D-Tagatose 1,6-bisphosphate. D-Tagatose 6-phosphate + ATP <=> D-Tagatose 1,6-bisphosphate + ADP (R03236, EC 2.7.1.11). Catalysed by 6-phosphofructokinase 2: C6571_05515.
- D-Tagatose 6-phosphate <=> D-Tagatose 1,6-bisphosphate. CTP + D-Tagatose 6-phosphate <=> CDP + D-Tagatose 1,6-bisphosphate (R03237, EC 2.7.1.11). Catalysed by 6-phosphofructokinase 2: C6571_05515.
- D-Tagatose 6-phosphate <=> D-Tagatose 1,6-bisphosphate. UTP + D-Tagatose 6-phosphate <=> UDP + D-Tagatose 1,6-bisphosphate (R03238, EC 2.7.1.11). Catalysed by 6-phosphofructokinase 2: C6571_05515.
- D-Tagatose 6-phosphate <=> D-Tagatose 1,6-bisphosphate. ITP + D-Tagatose 6-phosphate <=> IDP + D-Tagatose 1,6-bisphosphate (R03239, EC 2.7.1.11). Catalysed by 6-phosphofructokinase 2: C6571_05515.
- alpha-D-Glucose <=> alpha-D-Glucose 6-phosphate. ATP + alpha-D-Glucose <=> ADP + alpha-D-Glucose 6-phosphate (R01786, EC 2.7.1.2). Catalysed by glucokinase: C6571_04390.
- D-Glucose 1-phosphate <=> UDP-glucose. UTP + D-Glucose 1-phosphate <=> Diphosphate + UDP-glucose (R00289, EC 2.7.7.9). Catalysed by UTP--glucose-1-phosphate uridylyltransferase: galU (C6571_12770).
- D-Glucose 1-phosphate <=> alpha-D-Glucose 6-phosphate (R00959, EC 5.4.2.2). Catalysed by phosphoglucomutase: C6571_12885.

Name of this pathway: Galactose metabolism - Simplicispira suum
KEGG pathway simp00052
Class: Metabolism > Carbohydrate metabolism
